A KEGG organism pathway
Organism: Luteolibacter ambystomatis (Prokaryotes > Bacteria > Verrucomicrobiota > Luteolibacter)
Derived from the reference map by orthology, which does not show that the pathway is active here.

Genes:
* KBB96_02120: peptidylprolyl isomerase [K03767; EC 5.2.1.8]

Name of this pathway: Viral life cycle - HIV-1 - Luteolibacter ambystomatis
KEGG pathway lamb03250
Class: Genetic Information Processing > Information processing in viruses
